Organism: Rattus norvegicus (translated from human by orthology)

Regulation collected from pathway and interaction resources:
- Akt1 (RAC-alpha serine/threonine-protein kinase) acts on [this gene product] [HPRD, PhosphoPoint; PMID 11903042]
- A0A0G2JSI8 regulates transcription of [this gene product] [HTRIdb; PMID 20610535]
- Bhlha15 (Class A basic helix-loop-helix protein 15) induces transcription of [this gene product] [ExTRI, IntAct, NTNU.Curated, DoRothEA confidence D; PMID 20038531]
- Binding partners, no direction known: Rab3ip [HPRD, HuRI, SPIKE; PMID 7532276, 16189514]

Target: Rab3d
Identifier: Q63942
Protein name: GTP-binding protein Rab-3D